Nonribosomal peptide structures - Prodigiosinella confusarubida ATCC 39006
KEGG pathway serq01054
Organism: Prodigiosinella confusarubida ATCC 39006 (Prokaryotes > Bacteria > Enterobacteria > Prodigiosinella)
Derived from the reference map by orthology, which does not show that the pathway is active here.
Class: Metabolism > Metabolism of terpenoids and polyketides

Genes:
  CWC46_17430: aspartate/glutamate racemase family protein [K01779; EC 5.1.1.13]

Compounds on the reference map, across all species:
L-Serine; Viomycin; Bleomycin B2; Microcystin LR; Gramicidin S; Pristinamycin IA; Mycosubtilin; Tyrocidine; Fengycin; Surfactin; Lichenysin D; Iturin A; Bacillomycin D; Syringomycin; Bacitracin A; Aminomalonyl-[acp]; Colibactin
